One subsystem of AGORA2 Prevotella dentalis DSM 3688, a genome-scale metabolic model of Prevotella dentalis DSM 3688, version 2.01: 5 reactions and 9 genes.
Reactions are grouped by the subsystem they have in other AGORA2 strains.

1. glutamate racemase, EC 5.1.1.3
   D-Glutamate ⇌ L-glutamate  (cytoplasm)
   Genes: HMPREF9136_RS05405

2. Glutamine Synthetase, EC 6.3.1.2
   ATP + L-glutamate + Ammonium → ADP + L-glutamine + H+ + phosphate  (cytoplasm)
   Genes: HMPREF9136_RS04790 or HMPREF9136_RS07945

3. glutaminase, EC 1.4.1.13, 1.4.7.1, 3.5.1.2, 3.5.1.38, 4.3.3.6, 6.3.4.2, 6.3.5.2, 6.3.5.4, 6.3.5.5
   L-glutamine + H2O → L-glutamate + Ammonium  (cytoplasm)
   Genes: HMPREF9136_RS11580

4. glutamate dehydrogenase (NADP), EC 1.4.1.4
   L-glutamate + H2O + NADP+ ⇌ 2-Oxoglutarate + H+ + NADPH + Ammonium  (cytoplasm)
   Genes: HMPREF9136_RS02370 or HMPREF9136_RS03005

5. L-Glutamate:NADP+ oxidoreductase (transaminating), EC 1.4.1.13
   2 L-glutamate + NADP+ ⇌ 2-Oxoglutarate + L-glutamine + H+ + NADPH  (cytoplasm)
   Genes: (HMPREF9136_RS02980 or HMPREF9136_RS08415) and HMPREF9136_RS10345

Subsystem: Glutamate metabolism